MapMan bin: RNA processing > RNA 3'-end processing > mRNA polyadenylation > Cleavage and Polyadenylation Specificity Factor (CPSF) complex > component CPSF100/Ydh1
Species: Triticum aestivum
Database: MapMan bin assignment (PLAZA 5.0)
Identifier: 16.3.1.2.2
Parent bin: RNA processing > RNA 3'-end processing > mRNA polyadenylation > Cleavage and Polyadenylation Specificity Factor (CPSF) complex

Genes assigned to this bin (3):
- LOC123105511 (cleavage and polyadenylation specificity factor subunit 2)
- LOC123113814 (cleavage and polyadenylation specificity factor subunit 2)
- LOC123123322 (cleavage and polyadenylation specificity factor subunit 2)
